Organism: Quercus lobata
Source: ValleyoakCyc enzyme list, placed on PMN pathways by enzyme name (computationally predicted pathway/genome database)

Reaction steps:
1. 2 glutathione + hydrogen peroxide => glutathione disulfide + 2 H2O (EC 1.11.1.9)
   enzyme: glutathione peroxidase, encoded by QL05P056985, QL02P018632, QL02P018704, QL10P048140, QL12P022426, QL12P033544, QL12P033552, QL12P034230
   follows step 3
2. 2 glutathione + a hydroperoxy-fatty-acyl-[lipid] => glutathione disulfide + a hydroxy-fatty-acyl-[lipid] + H2O (EC 1.11.1.12)
   enzyme: glutathione peroxidase, encoded by QL05P056985, QL02P018632, QL02P018704, QL10P048140, QL12P022426, QL12P033544, QL12P033552, QL12P034230
   follows step 3
3. glutathione disulfide + NADPH + H+ => 2 glutathione + NADP+ (EC 1.8.1.7)
   enzyme: glutathione reductase, encoded by QL06P007664, QL06P024003, QL12P042776
   follows step 1

Genes (11): QL05P056985, QL02P018632, QL02P018704, QL10P048140, QL12P022426, QL12P033544, QL12P033552, QL12P034230, QL06P007664, GR1, QL12P042776

This is the pathway glutathione-peroxide redox reactions

Identifier: PWY-4081
Pathway class: Reductant Biosynthesis
Evidence in the reference record: computational

Summary (from the reference record of this pathway):
General background: Within their life cycle plants are constantly confronted with the production of reactive oxygen species (ROS) generated in several metabolic processes such as photosynthesis and respiration. Plants have developed a sophisticated defense system including non-enzymatic and highly efficient enzymatic mechanisms to be protected from oxidative damage [PMID 11867229]. Thiols such as the main thiol and reductant in plants glutathione are involved in the detoxification of ROS and related stress factors maintaining the redox balance of the cell (see γ-glutamyl cycle). About the pathway: This pathway shows the reduction of various molecules such as peroxides, or protein-disulfides that are formed from two molecules of glutathione (GSH) and are condensed into the oxidized form of glutathione disulfide (GSSG). The Arabidopsis genome contains a small group of 8 genes encoding for glutathione peroxidases (GLX1-8) which have been shown to be expressed in various cell compartments [PMID 14617062] [PMID 17096689]. Amongst those GLX6 has been demonstrated to catalyze the reduction of hydroperoxides of phospholipids, hence acting as a phospholipid hydroperoxide glutathione peroxidase (PHGPX) (EC 1.11.1.12) in both mitochondria and cytosol [PMID 9511228] [PMID 14617062]. The exact molecular function of most of the remaining glutathione peroxidases remain to be experimentally verified, but it has been suggested that those isoenzymes may function to detoxify hydrogen peroxide using thioredoxin instead of glutathione [PMID 17096689]. The back reaction from GSSG to GSH is catalyzed by glutathione reductase. The gene encoding this enzyme has been identified and characterized in Arabidopsis thaliana. Genomic southern analysis indicates that GR exists as a single copy gene in Arabidopsis thaliana.
